Pathway: Nitrotoluene degradation - Flavobacterium flavipigmentatum
KEGG pathway ffv00633
Organism: Flavobacterium flavipigmentatum (Prokaryotes > Bacteria > Bacteroidota > Flavobacterium)
Derived from the reference map by orthology, which does not show that the pathway is active here.
Class: Metabolism > Xenobiotics biodegradation and metabolism

## Reactions
- Trinitrotoluene => 4-Hydroxylamino-2,6-dinitrotoluene. Trinitrotoluene + 2 NADPH + 2 H+ <=> 4-Hydroxylamino-2,6-dinitrotoluene + 2 NADP+ + H2O (R08014, EC 1.-.-.-). Catalysed by N-ethylmaleimide reductase: LNP22_00870.
- Trinitrotoluene => 4-Hydroxylamino-2,6-dinitrotoluene. Trinitrotoluene + 2 NADH + 2 H+ <=> 4-Hydroxylamino-2,6-dinitrotoluene + 2 NAD+ + H2O (R08017, EC 1.-.-.-). Catalysed by N-ethylmaleimide reductase: LNP22_00870.
- Trinitrotoluene => 2-Hydroxylamino-4,6-dinitrotoluene. Trinitrotoluene + 2 NADH + 2 H+ <=> 2-Hydroxylamino-4,6-dinitrotoluene + 2 NAD+ + H2O (R08042, EC 1.-.-.-). Catalysed by N-ethylmaleimide reductase: LNP22_00870.
